EMBL GEMs Marinilactibacillus piezotolerans Marseille P2378: Purine and Pyrimidine Biosynthesis
Organism: Marinilactibacillus piezotolerans Marseille P2378
18 reactions and 18 genes.
The model file names no subsystems; reactions are grouped by the subsystem or pathway that their identifiers have in BiGG, VMH, KEGG or MetaCyc, so a group may be only a fragment of its pathway.

reaction | equation | compartment | EC | gene rule | PMID
ASPCT: Aspartate carbamoyltransferase | L-Aspartate + Carbamoyl phosphate -> N-Carbamoyl-L-aspartate + H+ + Phosphate | cytosol | 2.1.3.2 | WP_080146255.1 | -
DHORTS: Dihydroorotase | (S)-Dihydroorotate + H2O <-> N-Carbamoyl-L-aspartate + H+ | cytosol | 3.5.2.3 | WP_080146256.1 | -
CTPS2: CTP synthase (glutamine) | ATP + L-Glutamine + H2O + UTP -> ADP + CTP + L-Glutamate + 2 H+ + Phosphate | cytosol | 6.3.4.2 | WP_080145729.1 | -
DHORDi: Dihydoorotic acid dehydrogenase  irreversible | (S)-Dihydroorotate + O2 -> Hydrogen peroxide + Orotate | cytosol | 1.3.99.11 | - | -
ORPT: Orotate phosphoribosyltransferase | Orotidine 5'-phosphate + Diphosphate <-> Orotate + 5-Phospho-alpha-D-ribose 1-diphosphate | cytosol | 2.4.2.10 | WP_080146260.1 | -
GLUPRT: Glutamine phosphoribosyldiphosphate amidotransferase | L-Glutamine + H2O + 5-Phospho-alpha-D-ribose 1-diphosphate -> L-Glutamate + Diphosphate + 5-Phospho-beta-D-ribosylamine | cytosol | 2.4.2.14 | WP_080145776.1 | -
PRAGSr: Phosphoribosylglycinamide synthase | ATP + Glycine + 5-Phospho-beta-D-ribosylamine <-> ADP + N1-(5-Phospho-D-ribosyl)glycinamide + H+ + Phosphate | cytosol | 6.3.4.13 | WP_080145772.1 | -
GARFT: Phosphoribosylglycinamide formyltransferase | 10-Formyltetrahydrofolate + N1-(5-Phospho-D-ribosyl)glycinamide <-> N2-Formyl-N1-(5-phospho-D-ribosyl)glycinamide + H+ + 5,6,7,8-Tetrahydrofolate | cytosol | 2.1.2.2 | WP_080145774.1 | -
AICART: Phosphoribosylaminoimidazolecarboxamide formyltransferase | 10-Formyltetrahydrofolate + 5-Amino-1-(5-Phospho-D-ribosyl)imidazole-4-carboxamide <-> 5-Formamido-1-(5-phospho-D-ribosyl)imidazole-4-carboxamide + 5,6,7,8-Tetrahydrofolate | cytosol | 2.1.2.3 | WP_080145773.1 | -
OMPDC: Orotidine-5'-phosphate decarboxylase | H+ + Orotidine 5'-phosphate -> CO2 + UMP | cytosol | 4.1.1.23 | WP_080146259.1 | -
PRASCSi: Phosphoribosylaminoimidazolesuccinocarboxamide synthase | 5-amino-1-(5-phospho-D-ribosyl)imidazole-4-carboxylate + L-Aspartate + ATP -> (S)-2-[5-Amino-1-(5-phospho-D-ribosyl)imidazole-4-carboxamido]succinate + ADP + H+ + Phosphate | cytosol | 6.3.2.6 | WP_080145780.1 | -
ADSL2r: Adenylosuccinate lyase | (S)-2-[5-Amino-1-(5-phospho-D-ribosyl)imidazole-4-carboxamido]succinate <-> 5-Amino-1-(5-Phospho-D-ribosyl)imidazole-4-carboxamide + Fumarate | cytosol | 4.3.2.2 | WP_080145791.1 | -
ADSL1r: Adenylsuccinate lyase | N6-(1,2-Dicarboxyethyl)-AMP <-> AMP + Fumarate | cytosol | 4.3.2.2 | WP_080145791.1 | -
ADSS: Adenylosuccinate synthase | L-Aspartate + GTP + IMP -> N6-(1,2-Dicarboxyethyl)-AMP + GDP + 2 H+ + Phosphate | cytosol | 6.3.4.4 | WP_080145960.1 | -
GK2: Guanylate kinase  GMPdATP | DATP + GMP <-> DADP + GDP | cytosol | 2.7.4.8 | WP_080146279.1 | -
GMPR: GMP reductase | GMP + 2 H+ + Nicotinamide adenine dinucleotide phosphate - reduced -> IMP + Nicotinamide adenine dinucleotide phosphate + Ammonium | cytosol | 1.7.1.7 | WP_080145756.1 | -
IMPD: IMP dehydrogenase | H2O + IMP + Nicotinamide adenine dinucleotide -> H+ + Nicotinamide adenine dinucleotide - reduced + Xanthosine 5'-phosphate | cytosol | 1.1.1.205 | WP_080145427.1 or WP_080145867.1 | -
GMPS2: GMP synthase | ATP + L-Glutamine + H2O + Xanthosine 5'-phosphate -> AMP + L-Glutamate + GMP + 2 H+ + Diphosphate | cytosol | 6.3.5.2 | WP_080145706.1 or WP_080146219.1 | -